One subsystem of 131111.13 (emmamglass/PATHGENN), a genome-scale metabolic model of Schaalia turicensis: 10 reactions and 13 genes.
The model file names no subsystems; reactions are grouped by the subsystem or pathway that their identifiers have in BiGG, VMH, KEGG or MetaCyc, so a group may be only a fragment of its pathway.
Gene identifiers with a prefix, such as avc:NCTC10951_01646, appear to be sequence matches in KEGG and can belong to other species.

reaction | equation | compartment | EC | gene rule | PMID
Succinyl-Coa:2,3,4,5-Tetrahydropyridine-2,6-Dicarboxylate N-Succinyltransferase | tetrahydrodipicolinate + H2O + Succinyl-CoA <=> N-Succinyl-L-2-amino-6-oxopimelate + CoA | cytosol | 2.3.1.117 | avc:NCTC10951_01646 | -
N-Succinyl-L-2,6-Diaminoheptanedioate:2-Oxoglutarate Amino-Transferase | 2-Oxoglutarate + N-Succinyl-L-2,6-diaminopimelate <=> L-Glutamate + N-Succinyl-L-2-amino-6-oxopimelate | cytosol | 2.6.1.17 | - | -
2-Aminoadipic Aminotransferase | L-2-Aminoadipate + 2-Oxoglutarate <=> L-Glutamate + 2-Oxoadipate | cytosol | 2.6.1.39 | soo:FBF35_10395 | -
N-Succinyl-LL-2,6-diaminoheptanedioate amidohydrolase | N-Succinyl-L-2,6-diaminopimelate + H2O <=> Succinate + LL-2,6-Diaminopimelate | cytosol | 3.5.1.18 | soo:FBF35_02705 or smn:SMA_1759 | -
DAPE | LL-2,6-Diaminopimelate <=> meso-2,6-Diaminopimelate | cytosol | 5.1.1.7 | soo:FBF35_06665 | -
DAP-decarboxylase | meso-2,6-Diaminopimelate + H+ => L-Lysine + CO2 | cytosol | 4.1.1.20 | caer:CSV91_01285 or amy:ADJ76_04960 | -
Udp-N-Acetylmuramoyl-L-Alanyl-D-Glutamate:(L)-Meso-2,6-Diaminoheptanedioate Gamma-Ligase (Adp-Forming) | UDP-N-acetylmuramoyl-L-alanyl-D-glutamate + ATP + meso-2,6-Diaminopimelate => UDP-N-acetylmuramoyl-L-alanyl-D-gamma-glutamyl-meso-2-6-diaminopimelate + ADP + Phosphate + H+ | cytosol | 6.3.2.13 | amy:ADJ76_03095 or nca:Noca_3068 | -
UDP-N-acetylmuramoyl-L-alanyl-D-glutamyl-meso-2,6-diaminopimeloyl-D-alanyl-D-alanine synthetase | ATP + Ala-Ala + UDP-N-acetylmuramoyl-L-alanyl-D-gamma-glutamyl-meso-2-6-diaminopimelate <=> UDP-N-acetylmuramoyl-L-alanyl-D-glutamyl-6-carboxy-L-lysyl-D-alanyl- D-alanine + ADP + Phosphate + H+ | cytosol | 6.3.2.10, 6.3.2.15 | hmo:HM1_1592 or net:Neut_0907 or soo:FBF35_06560 | -
(S)-2,3,4,5-tetrahydropyridine-2,6-dicarboxylate:NAD(P)+ oxidoreductase | NAD + tetrahydrodipicolinate <=> Dihydrodipicolinate + NADH + H+ | cytosol | 1.3.1.26 | soo:FBF35_06770 | -
(S)-2,3,4,5-tetrahydropyridine-2,6-dicarboxylate:NAD(P)+ oxidoreductase | NADP + tetrahydrodipicolinate <=> NADPH + H+ + Dihydrodipicolinate | cytosol | 1.3.1.26 | soo:FBF35_06770 | -

Subsystem: Lysine biosynthesis